Clusters of the STRING functional association network
Organism: Cyanidioschyzon merolae strain 10D
Each line gives the genes, then the name.

CYME_CMP333C, CYME_CMR057C, CYME_CMR384C, CYME_CMT098C, CYME_CMS486C -> Cysteine-type endopeptidase activity
CYME_CMB014C, CYME_CMK280C, CYME_CMS290C, CYME_CMT134C, CYME_CMT470C, CYME_CMG129C, CYME_CMJ282C, CYME_CMG199C, CYME_CMQ253C, CYME_CMI144C, CYME_CMG052C, CYME_CMR285C, CYME_CMS095C -> Myb domain, and Mitochondrial termination factor repeats
CYME_CMB014C, CYME_CMK280C, CYME_CMJ282C, CYME_CMQ253C, CYME_CMG052C -> Myb domain
CYME_CMT134C, CYME_CMT470C, CYME_CMG129C, CYME_CMG199C, CYME_CMR285C -> Mitochondrial termination factor repeats, and Ribosomal protein L18
CYME_CML043C, CYME_CMN222C, CYME_CMN304C, CYME_CMS278C, CYME_CMI218C, CYME_CMA022C, CYME_CMR044C, CYME_CMJ255C, CYME_CMN041C, CYME_CMQ136C -> Pentatricopeptide repeat, and Gamma-tubulin complex
CYME_CMN222C, CYME_CMN304C, CYME_CMJ255C, CYME_CMN041C, CYME_CMQ136C -> Gamma-tubulin complex, and Pentacotripeptide-repeat region of PRORP
CYME_CMG201C, CYME_CMH042C, CYME_CMI179C, CYME_CML083C, CYME_CML329C, CYME_CMN094C, CYME_CMQ268C, CYME_CMQ441C, CYME_CMR373C, CYME_CMT381C, CYME_CMC030C, CYME_CME017C, CYME_CMF101C, CYME_CMH064C, CYME_CMJ188C, CYME_CMK194C, CYME_CML255C, CYME_CMO117C, CYME_CMO249C, CYME_CMP096C, CYME_CMA135C, CYME_CMB142C, CYME_CME050C, CYME_CMS406C, CYME_CMH103C, CYME_CMT498C, CYME_CML014C, CYME_CML179C, CYME_CMM122C, CYME_CMN218C, CYME_CMO082C, CYME_CMQ023C, CYME_CMR030C, CYME_CMR474C, CYME_CMS191C, CYME_CMI313C, CYME_CMK227C, CYME_CMP126C, CYME_CMP297C, CYME_CMQ110C, CYME_CMG211C, CYME_CMQ306C, CYME_CMR277C, CYME_CMI240C, CYME_CMS393C, CYME_CMT420C, CYME_CMM100C, CYME_CMM286C, CYME_CMM305C, CYME_CMO278C, CYME_CMP067C, CYME_CMP110C, CYME_CMP155C, CYME_CMS383C, CYME_CMT128C, ycf19, lpxA, lpxC, tilS -> Mixed, incl. Short-chain dehydrogenase/reductase SDR, and Lipid A metabolic process
CYME_CMH042C, CYME_CML083C, CYME_CML329C, CYME_CMN094C, CYME_CMQ268C, CYME_CMQ441C, CYME_CMR373C, CYME_CMT381C, CYME_CME017C, CYME_CMF101C, CYME_CMH064C, CYME_CMJ188C, CYME_CML255C, CYME_CMO117C, CYME_CMO249C, CYME_CMP096C, CYME_CMA135C, CYME_CME050C, CYME_CMS406C, CYME_CMH103C, CYME_CMT498C, CYME_CML014C, CYME_CML179C, CYME_CMM122C, CYME_CMN218C, CYME_CMO082C, CYME_CMQ023C, CYME_CMS191C, CYME_CMI313C, CYME_CMP126C, CYME_CMQ110C, CYME_CMG211C, CYME_CMR277C, CYME_CMI240C, CYME_CMS393C, CYME_CMT420C, CYME_CMM100C, CYME_CMM286C, CYME_CMM305C, CYME_CMO278C, CYME_CMP067C, CYME_CMP110C, CYME_CMP155C, CYME_CMS383C, CYME_CMT128C, lpxA, lpxC -> Mixed, incl. Short-chain dehydrogenase/reductase SDR, and Lipid A metabolic process
CYME_CMH042C, CYME_CML083C, CYME_CML329C, CYME_CMN094C, CYME_CMQ441C, CYME_CMR373C, CYME_CMT381C, CYME_CMF101C, CYME_CMJ188C, CYME_CML255C, CYME_CMO117C, CYME_CMP096C, CYME_CMS406C, CYME_CMH103C, CYME_CML014C, CYME_CML179C, CYME_CMM122C, CYME_CMN218C, CYME_CMQ023C, CYME_CMS191C, CYME_CMI313C, CYME_CMP126C, CYME_CMG211C, CYME_CMR277C, CYME_CMI240C, CYME_CMS393C, CYME_CMT420C, CYME_CMM100C, CYME_CMM286C, CYME_CMM305C, CYME_CMO278C, CYME_CMP067C, CYME_CMP155C, CYME_CMS383C, CYME_CMT128C, lpxA, lpxC -> Mixed, incl. Short-chain dehydrogenase/reductase SDR, and Lipid A metabolic process
CYME_CML083C, CYME_CML329C, CYME_CMN094C, CYME_CMQ441C, CYME_CMR373C, CYME_CMT381C, CYME_CML255C, CYME_CMH103C, CYME_CML014C, CYME_CML179C, CYME_CMM122C, CYME_CMQ023C, CYME_CMI313C, CYME_CMP126C, CYME_CMG211C, CYME_CMR277C, CYME_CMI240C, CYME_CMS393C, CYME_CMT420C, CYME_CMM100C, CYME_CMM286C, CYME_CMO278C, CYME_CMP067C, CYME_CMP155C, CYME_CMT128C, lpxA, lpxC -> Mixed, incl. Fatty acid biosynthesis, and Lipoic acid metabolism
CYME_CML329C, CYME_CMQ441C, CYME_CMT381C, CYME_CML014C, CYME_CML179C, CYME_CMQ023C, CYME_CMI313C, CYME_CMG211C, CYME_CMR277C, CYME_CMI240C, CYME_CMT420C, CYME_CMM100C, CYME_CMM286C, CYME_CMO278C, CYME_CMP067C, lpxA, lpxC -> Lipid A metabolic process, and Lipoic acid metabolism
CYME_CML329C, CYME_CMT381C, CYME_CMI313C, CYME_CMG211C, CYME_CMI240C, CYME_CMT420C, CYME_CMM100C, CYME_CMM286C, CYME_CMO278C, CYME_CMP067C, lpxA, lpxC -> Lipid A metabolic process, and Fatty acid biosynthesis
CYME_CMI313C, CYME_CMG211C, CYME_CMI240C, CYME_CMP067C, lpxA, lpxC -> Lipid A metabolic process
CYME_CML329C, CYME_CMT381C, CYME_CMT420C, CYME_CMM100C, CYME_CMM286C, CYME_CMO278C -> Fatty acid biosynthesis
CYME_CMQ441C, CYME_CML014C, CYME_CML179C, CYME_CMQ023C, CYME_CMR277C -> Lipoic acid metabolism
CYME_CML083C, CYME_CMN094C, CYME_CMR373C, CYME_CML255C, CYME_CMH103C, CYME_CMM122C, CYME_CMP126C, CYME_CMS393C, CYME_CMP155C, CYME_CMT128C -> KR domain, and PAP2 superfamily
CYME_CML083C, CYME_CMN094C, CYME_CMM122C, CYME_CMP126C, CYME_CMP155C -> KR domain
CYME_CMF101C, CYME_CMP096C, CYME_CMS406C, CYME_CMN218C, CYME_CMM305C, CYME_CMS383C -> Mixed, incl. Dimerisation domain, and Maf-like protein
CYME_CMQ268C, CYME_CMH064C, CYME_CME050C, CYME_CMT498C, CYME_CMO082C, CYME_CMQ110C -> Dullard phosphatase domain, eukaryotic, and Domain of unknown function DUF547
CYME_CMG201C, CYME_CMC030C, CYME_CMK194C, CYME_CMB142C, CYME_CMR030C, CYME_CMR474C, CYME_CMK227C, CYME_CMP297C, CYME_CMQ306C, ycf19, tilS -> Mixed, incl. Nucleoid organization, and Alpha-mannosyltransferase
CYME_CMG201C, CYME_CMC030C, CYME_CMK194C, CYME_CMK227C, CYME_CMQ306C -> Alpha-mannosyltransferase, and Nucleoid organization
CYME_CMJ239C, CYME_CMQ012C, CYME_CMC121C, CYME_CMJ050C, CYME_CMF104C -> YebC-like, and Alpha-D-phosphohexomutase superfamily
CYME_CMD097C, CYME_CMR113C, CYME_CMJ265C, CYME_CMP034C, CYME_CMJ263C -> acyl-CoA hydrolase activity, and tyrosyl-DNA phosphodiesterase activity
CYME_CME158C, CYME_CMK068C, CYME_CMK138C, CYME_CMK254C, CYME_CMM335C, CYME_CMT106C, CYME_CME096C, CYME_CMJ136C, CYME_CML115C, CYME_CMN146C, CYME_CMR447C, CYME_CMS248C, CYME_CMT375C, CYME_CMI234C, CYME_CMT586C, CYME_CMJ013C, CYME_CMJ115C, CYME_CMJ164C, CYME_CMJ226C, CYME_CMM009C, CYME_CMO135C, CYME_CMQ059C, CYME_CMR037C, CYME_CMF168C, CYME_CMJ074C, CYME_CMK240C, CYME_CML135C, CYME_CML140C, CYME_CMA121C, CYME_CME059C, CYME_CMF162C, CYME_CMQ316C, CYME_CMH233C, CYME_CMS281C, CYME_CMK070C, CYME_CMK140C, CYME_CMS480C, CYME_CMK309C, CYME_CMM070C, CYME_CMN231C, CYME_CMO146C, CYME_CMO151C, CYME_CMO160C, CYME_CMO340C, CYME_CMP189C, CYME_CMS303C, CYME_CMS388C -> Mixed, incl. RNA degradation, and RNA splicing, via endonucleolytic cleavage and ligation
CYME_CMK068C, CYME_CMM335C, CYME_CME096C, CYME_CMJ136C, CYME_CML115C, CYME_CMN146C, CYME_CMR447C, CYME_CMT375C, CYME_CMI234C, CYME_CMJ013C, CYME_CMJ115C, CYME_CMJ164C, CYME_CMJ226C, CYME_CMM009C, CYME_CMO135C, CYME_CMQ059C, CYME_CMF168C, CYME_CMJ074C, CYME_CMK240C, CYME_CML135C, CYME_CML140C, CYME_CMA121C, CYME_CMF162C, CYME_CMQ316C, CYME_CMS281C, CYME_CMK070C, CYME_CMK140C, CYME_CMS480C, CYME_CMK309C, CYME_CMM070C, CYME_CMO146C, CYME_CMO151C -> Mixed, incl. RNA degradation, and Zinc finger, CCCH-type superfamily
CYME_CMK068C, CYME_CMM335C, CYME_CME096C, CYME_CML115C, CYME_CMR447C, CYME_CMT375C, CYME_CMJ013C, CYME_CMJ115C, CYME_CMJ164C, CYME_CMJ226C, CYME_CMM009C, CYME_CMO135C, CYME_CMF168C, CYME_CMJ074C, CYME_CMK240C, CYME_CML135C, CYME_CML140C, CYME_CMA121C, CYME_CMF162C, CYME_CMQ316C, CYME_CMS281C, CYME_CMS480C, CYME_CMM070C, CYME_CMO146C, CYME_CMO151C -> Mixed, incl. P-body, and Xrn1, N-terminal
CYME_CMK068C, CYME_CME096C, CYME_CMR447C, CYME_CMT375C, CYME_CMJ115C, CYME_CMJ226C, CYME_CMM009C, CYME_CMF168C, CYME_CML140C, CYME_CMQ316C, CYME_CMS281C, CYME_CMM070C -> Mixed, incl. RNA decapping, and Xrn1, N-terminal
CYME_CMT375C, CYME_CMJ115C, CYME_CMF168C, CYME_CML140C, CYME_CMM070C -> RNA decapping, and P-body assembly
CYME_CMM335C, CYME_CMJ013C, CYME_CMJ164C, CYME_CMO135C, CYME_CML135C, CYME_CMF162C -> TP53 regulates transcription of additional cell cycle genes whose exact role in the p53 pathway remain uncertain
CYME_CME158C, CYME_CMK138C, CYME_CMK254C, CYME_CMS248C, CYME_CME059C, CYME_CMH233C, CYME_CMN231C, CYME_CMO160C, CYME_CMO340C, CYME_CMP189C, CYME_CMS303C -> RNA splicing, via endonucleolytic cleavage and ligation, and Selenocysteine synthesis
CYME_CMK254C, CYME_CMS248C, CYME_CME059C, CYME_CMH233C, CYME_CMN231C, CYME_CMO160C -> RNA splicing, via endonucleolytic cleavage and ligation
CYME_CME158C, CYME_CMK138C, CYME_CMO340C, CYME_CMP189C, CYME_CMS303C -> Selenocysteine synthesis
CYME_CMO275C, CYME_CMP124C, CYME_CMR236C, CYME_CMR389C, CYME_CMS468C, CYME_CMT156C, CYME_CMB007C, CYME_CMD112C, CYME_CMN180C, CYME_CMD081C, CYME_CMS344C, CYME_CMG162C, CYME_CMT481C, CYME_CMQ420C, CYME_CMS337C, CYME_CMC057C, CYME_CMC144C, CYME_CMQ410C, CYME_CMP204C, CYME_CMQ214C, CYME_CMR355C, CYME_CMS217C, CYME_CMS253C -> Mixed, incl. tRNA threonylcarbamoyladenosine modification, and Cytidine and deoxycytidylate deaminase domain
CYME_CMO275C, CYME_CMP124C, CYME_CMR236C, CYME_CMR389C, CYME_CMS468C, CYME_CMD112C, CYME_CMN180C, CYME_CMD081C, CYME_CMS344C, CYME_CMT481C, CYME_CMQ420C, CYME_CMS337C, CYME_CMC057C, CYME_CMC144C, CYME_CMP204C, CYME_CMR355C, CYME_CMS217C, CYME_CMS253C -> Mixed, incl. tRNA threonylcarbamoyladenosine modification, and Cytidine and deoxycytidylate deaminase domain
CYME_CMR389C, CYME_CMD112C, CYME_CMN180C, CYME_CMD081C, CYME_CMS344C, CYME_CMT481C, CYME_CMC057C, CYME_CMC144C, CYME_CMR355C, CYME_CMS217C -> tRNA threonylcarbamoyladenosine modification, and HD domain
CYME_CMR389C, CYME_CMD081C, CYME_CMS344C, CYME_CMT481C, CYME_CMS217C -> tRNA threonylcarbamoyladenosine modification
CYME_CMO275C, CYME_CMR236C, CYME_CMS468C, CYME_CMS337C, CYME_CMS253C -> Cytidine and deoxycytidylate deaminase domain
CYME_CMT156C, CYME_CMB007C, CYME_CMG162C, CYME_CMQ410C, CYME_CMQ214C -> Mixed, incl. TP53 Regulates Transcription of Genes Involved in Cytochrome C Release, and Methylthiotransferase
CYME_CME091C, CYME_CMF070C, CYME_CMJ319C, CYME_CMK108C, CYME_CMC180C, CYME_CMF121C, CYME_CMI213C, CYME_CMK015C, CYME_CMK113C, CYME_CMM326C, CYME_CMO226C, CYME_CMQ162C, CYME_CMA106C, CYME_CMC022C, CYME_CMQ474C, CYME_CMR221C, CYME_CMS225C, CYME_CMK020C, CYME_CMK278C, CYME_CML001C, CYME_CML320C, CYME_CMM079C, CYME_CMB095C, CYME_CMQ001C, CYME_CMQ309C, CYME_CMR050C, CYME_CMR461C, CYME_CMS029C, CYME_CMS117C, CYME_CMS169C, CYME_CMK197C, CYME_CMM082C, CYME_CMM191C, CYME_CMM202C, CYME_CMN111C, CYME_CMO096C, CYME_CMP066C, CYME_CME113C, CYME_CMH028C, CYME_CMQ442C, CYME_CMR329C, CYME_CMI301C, CYME_CMK154C, CYME_CMT168C, CYME_CMT294C, CYME_CMN288C, CYME_CMQ042C, CYME_CMQ459C, CYME_CMR204C -> Mixed, incl. N-Glycan biosynthesis, and Protein O-linked glycosylation
CYME_CME091C, CYME_CMF070C, CYME_CMK108C, CYME_CMC180C, CYME_CMF121C, CYME_CMI213C, CYME_CMK015C, CYME_CMK113C, CYME_CMM326C, CYME_CMO226C, CYME_CMQ162C, CYME_CMA106C, CYME_CMC022C, CYME_CMS225C, CYME_CMK020C, CYME_CMK278C, CYME_CML320C, CYME_CMM079C, CYME_CMB095C, CYME_CMQ309C, CYME_CMR050C, CYME_CMR461C, CYME_CMS029C, CYME_CMS117C, CYME_CMS169C, CYME_CMK197C, CYME_CMM082C, CYME_CMM191C, CYME_CMM202C, CYME_CMN111C, CYME_CMO096C, CYME_CMP066C, CYME_CME113C, CYME_CMH028C, CYME_CMQ442C, CYME_CMR329C, CYME_CMI301C, CYME_CMK154C, CYME_CMT168C, CYME_CMT294C, CYME_CMN288C, CYME_CMQ042C, CYME_CMQ459C, CYME_CMR204C -> Mixed, incl. N-Glycan biosynthesis, and Glycoside hydrolase family 31
